Organism: Mycobacterium decipiens. Proteins placed by automatic annotation (unreviewed entries).

Other members. Genes: B8W66_15220 (A0A1X2LSV0)

Pathway: Fe-Mo cofactor biosynthesis (cofactor biosynthesis) in Mycobacterium decipiens.
